Organism: Micromonospora chersina. Proteins placed by automatic annotation (unreviewed entries).

Sub-pathway: spermidine from putrescine
Step 1 of 1: spermidine synthase (EC 2.5.1.16). Genes: speE (GA0070603_3836, A0A1C6VEF6)
  S-adenosyl 3-(methylsulfanyl)propylamine + putrescine = S-methyl-5'-thioadenosine + spermidine + H(+) [RHEA:12721]

Pathway: spermidine biosynthesis (amine and polyamine biosynthesis) in Micromonospora chersina.
